Pathway: Cobalamin transport and metabolism - Leminorella grimontii
KEGG pathway lgb04980
Organism: Leminorella grimontii (Prokaryotes > Bacteria > Enterobacteria > Leminorella)
Projected from a reference pathway through KEGG orthologs, so not all of it need apply to this organism.
Only part of this genome's gene assignments is listed here.
Class: Organismal Systems > Digestive system

## Genes
- metH (V8L73_02465): 5-methyltetrahydrofolate--homocysteine methyltransferase [K00548; EC 2.1.1.13]
